A KEGG organism pathway
Organism: Clostridium septicum (Prokaryotes > Bacteria > Clostridia > Clostridium)
Projected from a reference pathway through KEGG orthologs, so not all of it need apply to this organism.

Reaction sequence 1 (genes listed for only part of it):
1. D-Glucose 1-phosphate => UDP-glucose. UTP + D-Glucose 1-phosphate <=> Diphosphate + UDP-glucose (R00289, EC 2.7.7.9). Catalysed by UTP--glucose-1-phosphate uridylyltransferase: galU (CP523_11020).
2. UDP-glucose => Amylose. Reaction R00292. No gene is listed for this step.
3. From the substrate of step 1: D-Glucose 1-phosphate => ADP-glucose. ATP + D-Glucose 1-phosphate <=> Diphosphate + ADP-glucose (R00948, EC 2.7.7.27). Catalysed by glucose-1-phosphate adenylyltransferase: glgD (CP523_06775), CP523_06780, glgD (CP523_06870), CP523_06875.
4. ADP-glucose => Amylose. ADP-glucose + Amylose <=> ADP + Amylose (R02421, EC 2.4.1.21). Catalysed by starch synthase: CP523_06885.
5. Amylose => Starch. Reaction R02110. No gene is listed for this step.

Reaction sequence 2:
1. Starch => D-Glucose 1-phosphate. Starch + Orthophosphate <=> Amylose + D-Glucose 1-phosphate (R02111, EC 2.4.1.1). Catalysed by glycogen phosphorylase: CP523_06790, CP523_06880; 4-alpha-glucanotransferase: malQ (CP523_11580).
2. D-Glucose 1-phosphate <=> D-Glucose 6-phosphate (R08639, EC 5.4.2.2). Catalysed by phosphoglucomutase: CP523_14665.

Further reactions:
D-Glucose => D-Glucose 6-phosphate. ATP + D-Glucose <=> ADP + D-Glucose 6-phosphate (R00299, EC 2.7.1.2). Catalysed by glucokinase: CP523_05405, CP523_07855.
D-Glucose 6-phosphate <=> D-Fructose 6-phosphate (R00771, EC 5.3.1.9). Catalysed by glucose-6-phosphate isomerase: CP523_09660.
alpha,alpha'-Trehalose 6-phosphate => D-Glucose + D-Glucose 6-phosphate. H2O + alpha,alpha'-Trehalose 6-phosphate <=> D-Glucose + D-Glucose 6-phosphate (R00837, EC 3.2.1.93). Catalysed by trehalose-6-phosphate hydrolase: treC (CP523_07255).
alpha,alpha-Trehalose => alpha,alpha'-Trehalose 6-phosphate. alpha,alpha-Trehalose + Protein N(pi)-phospho-L-histidine <=> alpha,alpha'-Trehalose 6-phosphate + Protein histidine (R02780, EC 2.7.1.201). Catalysed by sugar PTS system EIIA component: CP523_06910, CP523_08000; trehalose PTS system EIIBC or EIIBCA component: CP523_07260.
Cellobiose => 6-Phospho-beta-D-glucosyl-(1,4)-D-glucose. Protein N(pi)-phospho-L-histidine + Cellobiose <=> Protein histidine + 6-Phospho-beta-D-glucosyl-(1,4)-D-glucose (R11172, EC 2.7.1.205). Catalysed by cellobiose PTS system EIIA component: CP523_01505, CP523_06000, CP523_12255; cellobiose PTS system EIIB component: CP523_05985, CP523_09960, CP523_12245; cellobiose PTS system EIIC component: CP523_05980, celB (CP523_12250).
6-Phospho-beta-D-glucosyl-(1,4)-D-glucose => D-Glucose 6-phosphate + D-Glucose. 6-Phospho-beta-D-glucosyl-(1,4)-D-glucose + H2O <=> D-Glucose + D-Glucose 6-phosphate (R00839, EC 3.2.1.86). Catalysed by 6-phospho-beta-glucosidase: CP523_07945, CP523_12260; 6-phospho-beta-glucosidase: CP523_05415.
Starch <=> Dextrin + Maltose (R02112, EC 3.2.1.133). Catalysed by cyclomaltodextrinase / maltogenic alpha-amylase / neopullulanase: CP523_06785.
Maltose => D-Glucose. Maltose + H2O <=> 2 D-Glucose (R00028, EC 3.2.1.20). Catalysed by alpha-glucosidase: CP523_03665.
Maltose => Maltose 6'-phosphate. Protein N(pi)-phospho-L-histidine + Maltose <=> Protein histidine + Maltose 6'-phosphate (R04111, EC 2.7.1.208). Catalysed by sugar PTS system EIIA component: CP523_06910, CP523_08000; maltose PTS system EIICB or EIICBA component: CP523_03660.
Maltose 6'-phosphate => Maltose. Maltose 6'-phosphate + H2O <=> Maltose + Orthophosphate (R10486, EC 3.1.3.90). Catalysed by maltose 6'-phosphate phosphatase: CP523_03655.
Maltose => D-Glucose + Amylose. Amylose + n D-Glucose <=> n Maltose (R05196, EC 2.4.1.25). Catalysed by 4-alpha-glucanotransferase: malQ.
Cyclomaltodextrin => Maltodextrin. Cyclomaltodextrin + H2O <=> Maltodextrin (R03122, EC 3.2.1.54). Catalysed by cyclomaltodextrinase / maltogenic alpha-amylase / neopullulanase: CP523_06785.
Maltodextrin => Maltose. Maltodextrin + H2O <=> Maltose (R11262, EC 3.2.1.133). Catalysed by cyclomaltodextrinase / maltogenic alpha-amylase / neopullulanase: CP523_06785.
Sucrose => D-Glucose + D-Fructose. Sucrose + H2O <=> D-Fructose + D-Glucose (R00801, EC 3.2.1.20). Catalysed by alpha-glucosidase: CP523_03665.
Sucrose => Sucrose 6-phosphate. Sucrose + Protein N(pi)-phospho-L-histidine <=> Sucrose 6-phosphate + Protein histidine (R00811, EC 2.7.1.211). Catalysed by sucrose PTS system EIIBCA or EIIBC component: CP523_04860.

The pathway described above: Starch and sucrose metabolism - Clostridium septicum
KEGG pathway csep00500
Class: Metabolism > Carbohydrate metabolism
